L-methionine biosynthesis via salvage pathway in Hyalella azteca

Class: Amino-acid biosynthesis. Proteins placed by automatic annotation (unreviewed entries).

Sub-pathway: S-methyl-5-thio-alpha-D-ribose 1-phosphate from S-methyl-5'-thioadenosine (phosphorylase route)
Step 1 of 1: S-methyl-5'-thioadenosine phosphorylase (EC 2.4.2.28). Genes: LOC108672775 (A0A8B7NQN4)
  S-methyl-5'-thioadenosine + phosphate = 5-(methylsulfanyl)-alpha-D-ribose 1-phosphate + adenine [RHEA:11852]

Sub-pathway: L-methionine from S-methyl-5-thio-alpha-D-ribose 1-phosphate
Step 1 of 6: S-methyl-5-thioribose-1-phosphate isomerase (EC 5.3.1.23). Genes: LOC108680537 (A0A8B7PH34)
  5-(methylsulfanyl)-alpha-D-ribose 1-phosphate = 5-(methylsulfanyl)-D-ribulose 1-phosphate [RHEA:19989]
Step 2 of 6: methylthioribulose 1-phosphate dehydratase (EC 4.2.1.109). Genes: LOC108666410 (A0A8B7N591)
  5-(methylsulfanyl)-D-ribulose 1-phosphate = 5-methylsulfanyl-2,3-dioxopentyl phosphate + H2O [RHEA:15549]
Step 5 of 6: acireductone dioxygenase (Fe(2+)-requiring) (EC 1.13.11.54); acireductone dioxygenase (Ni(2+)-requiring) (EC 1.13.11.53). Genes: LOC108679421 (A0A8B7PCY0)
  1,2-dihydroxy-5-(methylsulfanyl)pent-1-en-3-one + O2 = 4-methylsulfanyl-2-oxobutanoate + formate + 2 H(+) [RHEA:24504]
  1,2-dihydroxy-5-(methylsulfanyl)pent-1-en-3-one + O2 = 3-(methylsulfanyl)propanoate + CO + formate + 2 H(+) [RHEA:14161]
